S-adenosylmethioninamine biosynthesis in Xanthomonas cerealis pv. cerealis

Class: Amine and polyamine biosynthesis. Proteins placed by automatic annotation (unreviewed entries).

Sub-pathway: S-adenosylmethioninamine from S-adenosyl-L-methionine
Step 1 of 1: adenosylmethionine decarboxylase (EC 4.1.1.50). Genes: speD (E4A48_15480, A0A514EFT0)
  S-adenosyl-L-methionine + H(+) = S-adenosyl 3-(methylsulfanyl)propylamine + CO2 [RHEA:15981]
